Pathway: Cationic antimicrobial peptide (CAMP) resistance - Enterobacter bugandensis
KEGG pathway ebg01503
Organism: Enterobacter bugandensis (Prokaryotes > Bacteria > Enterobacteria > Enterobacter)
The steps and any description are KEGG's general ones. This genome's genes are matched to them by orthology.
Class: Human Diseases > Drug resistance: antimicrobial

[Interactions and regulation (reference wiring, genes placed by orthology)]
C18G peptide activates phoQ.
phoQ activates phoP.
phoP induces expression of FAI37_00535 [pagP]/FAI37_14730 [pagP], arnB, arnC, arnA, arnT, arnE and FAI37_08150 [arnF].
pmrB activates pmrA.
pmrA induces expression of arnB, arnC, arnA, arnT, arnE, FAI37_08150 [arnF] and eptA.
sapA binds sapB.
sapD binds sapB.
sapF binds sapC.
nlpE activates cpxA.
cpxA activates cpxR.
cpxR induces expression of amiB/amiA/FAI37_11130 [amiABC], degP, dsbA, ppiA and marA.
marA induces expression of acrA/FAI37_06345 [acrA], FAI37_00970 [acrB]/FAI37_01350 [acrB]/FAI37_06350 [acrB] and tolC.
acrA/FAI37_06345 [acrA] binds FAI37_00970 [acrB]/FAI37_01350 [acrB]/FAI37_06350 [acrB].
The complex of acrA/FAI37_06345 [acrA] + FAI37_00970 [acrB]/FAI37_01350 [acrB]/FAI37_06350 [acrB] binds tolC.
lpxA activates KDO2-lipid A.
FAI37_21620 [dltC] binds D-Alanine.

[Genes]
lpxA (FAI37_02490): acyl-ACP--UDP-N-acetylglucosamine O-acyltransferase [K00677; EC 2.3.1.129]
amiB (FAI37_04540): N-acetylmuramoyl-L-alanine amidase AmiB [K01448; EC 3.5.1.28]
FAI37_11130: AMIN domain-containing protein [K01448; EC 3.5.1.28]
amiA (FAI37_12940): N-acetylmuramoyl-L-alanine amidase AmiA [K01448; EC 3.5.1.28]
FAI37_21615: D-alanine--poly(phosphoribitol) ligase [K03367; EC 6.1.1.13]
acrA (FAI37_01345): multidrug efflux RND transporter periplasmic adaptor subunit AcrA [K03585]
FAI37_06345: efflux RND transporter periplasmic adaptor subunit [K03585]
dsbA (FAI37_06935): thiol:disulfide interchange protein DsbA [K03673; EC 1.8.4.15]
FAI37_21610: membrane-bound O-acyltransferase [K03739]
eptA (FAI37_19665): phosphoethanolamine transferase EptA [K03760; EC 2.7.8.43]
ppiA (FAI37_08530): peptidylprolyl isomerase A [K03767; EC 5.2.1.8]
degP (FAI37_02595): serine endoprotease DegP [K04771; EC 3.4.21.107]
nlpE (FAI37_02430): copper homeostasis protein (lipoprotein) [K06079]
arnT (FAI37_08140): lipid IV(A) 4-amino-4-deoxy-L-arabinosyltransferase [K07264; EC 2.4.2.43]
phoQ (FAI37_20840): two-component system sensor histidine kinase PhoQ [K07637; EC 2.7.13.3]
cpxA (FAI37_07210): envelope stress sensor histidine kinase CpxA [K07640; EC 2.7.13.3]
pmrB (FAI37_09375): two-component system sensor histidine kinase PmrB [K07643; EC 2.7.13.3]
phoP (FAI37_20835): two-component system, OmpR family, response regulator PhoP [K07660]
cpxR (FAI37_07215): two-component system, OmpR family, response regulator CpxR [K07662]
pmrA (FAI37_09380): two-component system, OmpR family, response regulator BasR [K07771]
arnB (FAI37_08120): UDP-4-amino-4-deoxy-L-arabinose aminotransferase [K07806; EC 2.6.1.87]
arnA (FAI37_08130): bifunctional UDP-4-amino-4-deoxy-L-arabinose formyltransferase\/UDP-glucuronic acid oxidase ArnA [K10011; EC 2.1.2.13, 1.1.1.305]
arnC (FAI37_08125): undecaprenyl-phosphate 4-deoxy-4-formamido-L-arabinose transferase [K10012; EC 2.4.2.53]
tolC (FAI37_10135): outer membrane channel protein TolC [K12340]
arnE (FAI37_08145): 4-amino-4-deoxy-L-arabinose-phosphoundecaprenol flippase subunit ArnE [K12962]
FAI37_08150: 4-amino-4-deoxy-L-arabinose-phospho-UDP flippase [K12963]
FAI37_00535: phospholipid:lipid A palmitoyltransferase [K12973; EC 2.3.1.251]
FAI37_14730: phospholipid:lipid A palmitoyltransferase [K12973; EC 2.3.1.251]
eptB (FAI37_05635): kdo(2)-lipid A phosphoethanolamine 7''-transferase [K12975; EC 2.7.8.42]
marA (FAI37_18320): AraC family transcriptional regulator, mar-sox-rob regulon activator [K13632]
FAI37_21620: acyl carrier protein [K14188; EC 6.1.1.13]
FAI37_00970: efflux RND transporter permease subunit [K18138]
FAI37_01350: efflux RND transporter permease subunit [K18138]
FAI37_06350: efflux RND transporter permease subunit [K18138]
sapA (FAI37_16820): peptide ABC transporter substrate-binding protein SapA [K19226]
sapB (FAI37_16815): peptide ABC transporter permease SapB [K19227]
sapC (FAI37_16810): peptide ABC transporter permease SapC [K19228]
sapD (FAI37_16805): peptide ABC transporter ATP-binding protein SapD [K19229]
sapF (FAI37_16800): peptide ABC transporter ATP-binding protein SapF [K19230]
